Glycogen biosynthesis in Vescimonas fastidiosa

Class: Glycan biosynthesis. Proteins placed by automatic annotation (unreviewed entries).

Member: glucose-1-phosphate adenylyltransferase (EC 2.7.7.27). Genes: glgC (MM35RIKEN_11000, A0A810PQC3)
  alpha-D-glucose 1-phosphate + ATP + H(+) = ADP-alpha-D-glucose + diphosphate [RHEA:12120]
Member: starch synthase (EC 2.4.1.21). Genes: glgA (MM35RIKEN_10980, A0A810PYZ2)
  [(1->4)-alpha-D-glucosyl](n) + ADP-alpha-D-glucose = [(1->4)-alpha-D-glucosyl](n+1) + ADP + H(+) [RHEA:18189]
Other members. Genes: glgB (MM35RIKEN_11010, A0A810PQC7)
